A KEGG organism pathway
Organism: Catellatospora sp. IY07-71 (Prokaryotes > Bacteria > Actinomycetota > Catellatospora)
Projected from a reference pathway through KEGG orthologs, so not all of it need apply to this organism.

## Reactions
- 5-Aminopentanoate <=> 5-Oxopentanoate. 5-Aminopentanoate + 2-Oxoglutarate <=> 5-Oxopentanoate + L-Glutamate (R02274, EC 2.6.1.48). Catalysed by 4-aminobutyrate aminotransferase / (S)-3-amino-2-methylpropionate transaminase / 5-aminovalerate transaminase: gabT (CS0771_04450).
- 5-Oxopentanoate <=> Glutarate. 5-Oxopentanoate + NAD+ + H2O <=> Glutarate + NADH + H+ (R02401, EC 1.2.1.20). Catalysed by succinate-semialdehyde dehydrogenase / glutarate-semialdehyde dehydrogenase: gabD2 (CS0771_62360).
- (S)-2-Hydroxyglutarate => 2-Oxoglutarate. (S)-2-Hydroxyglutarate + Quinone <=> 2-Oxoglutarate + Hydroquinone (R12217, EC 1.1.5.13). Catalysed by (S)-2-hydroxyglutarate dehydrogenase: CS0771_68090.
- Glutaryl-CoA => Crotonoyl-CoA. Glutaryl-CoA + Electron-transferring flavoprotein <=> Crotonoyl-CoA + Reduced electron-transferring flavoprotein + CO2 (R02488, EC 1.3.8.6). Catalysed by glutaryl-CoA dehydrogenase: CS0771_17180.
- Crotonoyl-CoA => (S)-3-Hydroxybutanoyl-CoA. (S)-3-Hydroxybutanoyl-CoA <=> Crotonoyl-CoA + H2O (R03026, EC 4.2.1.17). Catalysed by enoyl-CoA hydratase: CS0771_22220.
- Acetoacetyl-CoA => Acetyl-CoA. 2 Acetyl-CoA <=> CoA + Acetoacetyl-CoA (R00238, EC 2.3.1.9). Catalysed by acetyl-CoA C-acetyltransferase: atoB_2 (CS0771_76040), CS0771_05310, atoB_1 (CS0771_14740), CS0771_21990.
- Enzyme N6-(dihydrolipoyl)lysine => Enzyme N6-(lipoyl)lysine. Enzyme N6-(dihydrolipoyl)lysine + NAD+ <=> Enzyme N6-(lipoyl)lysine + NADH + H+ (R07618, EC 1.8.1.4). Catalysed by dihydrolipoyl dehydrogenase: pdhD_2 (CS0771_74850).
- L-Lysine <=> (3S)-3,6-Diaminohexanoate (R00461, EC 5.4.3.2). Catalysed by lysine 2,3-aminomutase: kamA (CS0771_51070).
- (3S)-3,6-Diaminohexanoate <=> (3S,5S)-3,5-Diaminohexanoate (R03275, EC 5.4.3.3). Catalysed by beta-lysine 5,6-aminomutase alpha subunit: CS0771_51100; beta-lysine 5,6-aminomutase beta subunit: CS0771_51110.
- (3S,5S)-3,5-Diaminohexanoate <=> (S)-5-Amino-3-oxohexanoic acid. (3S,5S)-3,5-Diaminohexanoate + H2O + NAD+ <=> (S)-5-Amino-3-oxohexanoic acid + Ammonia + NADH + H+ (R03349, EC 1.4.1.11). Catalysed by L-erythro-3,5-diaminohexanoate dehydrogenase: kdd (CS0771_51080).
- (S)-5-Amino-3-oxohexanoic acid => Acetoacetate + L-3-Aminobutyryl-CoA. (S)-5-Amino-3-oxohexanoic acid + Acetyl-CoA <=> L-3-Aminobutyryl-CoA + Acetoacetate (R10564, EC 2.3.1.247). Catalysed by 3-keto-5-aminohexanoate cleavage enzyme: kce (CS0771_09110).
- L-3-Aminobutyryl-CoA => Crotonoyl-CoA. L-3-Aminobutyryl-CoA <=> Crotonoyl-CoA + Ammonia (R03030, EC 4.3.1.14). Catalysed by 3-aminobutyryl-CoA ammonia-lyase: CS0771_51120.
- D-Lysine <=> (2R,5S)-2,5-Diaminohexanoate (R02852, EC 5.4.3.3). Catalysed by beta-lysine 5,6-aminomutase alpha subunit: CS0771_51100; beta-lysine 5,6-aminomutase beta subunit: CS0771_51110.
- 4-Trimethylammoniobutanal => 4-Trimethylammoniobutanoate. 4-Trimethylammoniobutanal + NAD+ + H2O <=> 4-Trimethylammoniobutanoate + NADH + H+ (R03283, EC 1.2.1.3). Catalysed by aldehyde dehydrogenase (NAD+): CS0771_75990, CS0771_18580.

This pathway is Lysine degradation - Catellatospora sp. IY07-71.
KEGG pathway cati00310
Class: Metabolism > Amino acid metabolism
